Organism: Paracoccus yeei. Proteins placed by automatic annotation (unreviewed entries).

Sub-pathway: D-ribose 5-phosphate from D-ribulose 5-phosphate (non-oxidative stage)
Step 1 of 1: ribose-5-phosphate isomerase (EC 5.3.1.6). Genes: rpiA (A6J80_02620, A0A1V0GNJ4)
  aldehydo-D-ribose 5-phosphate = D-ribulose 5-phosphate [RHEA:14657]

Sub-pathway: D-glyceraldehyde 3-phosphate and beta-D-fructose 6-phosphate from D-ribose 5-phosphate and D-xylulose 5-phosphate (non-oxidative stage)
Step 2 of 3: transaldolase (EC 2.2.1.2). Genes: fsa (A6J80_09150, A0A1V0GRN2), fsa (A6J80_12315, A0A1V0GT71)
  D-sedoheptulose 7-phosphate + D-glyceraldehyde 3-phosphate = D-erythrose 4-phosphate + beta-D-fructose 6-phosphate [RHEA:17053]

Sub-pathway: D-ribulose 5-phosphate from D-glucose 6-phosphate (oxidative stage)
Step 1 of 3: glucose-6-phosphate dehydrogenase (NADP(+)) (EC 1.1.1.49); glucose-6-phosphate dehydrogenase [NAD(P)(+)] (EC 1.1.1.363). Genes: zwf (A6J80_12900, A0A1V0GTF7)
  D-glucose 6-phosphate + NADP(+) = 6-phospho-D-glucono-1,5-lactone + NADPH + H(+) [RHEA:15841]
Step 2 of 3: 6-phosphogluconolactonase (EC 3.1.1.31). Genes: pgl (A6J80_12905, A0A1V0GTG2)
  6-phospho-D-glucono-1,5-lactone + H2O = 6-phospho-D-gluconate + H(+) [RHEA:12556]

Pathway: pentose phosphate pathway (carbohydrate degradation) in Paracoccus yeei.
